A KEGG organism pathway
Organism: Halomonas halophila (Prokaryotes > Bacteria > other Gammaproteobacteria > Halomonas)
Derived from the reference map by orthology, which does not show that the pathway is active here.

Reaction sequence 1
1) Acetyl-[acyl-carrier protein] + Malonyl-[acyl-carrier protein] => Acetoacetyl-[acp]. Acetyl-[acyl-carrier protein] + Malonyl-[acyl-carrier protein] <=> Acetoacetyl-[acp] + CO2 + Acyl-carrier protein (R04355, EC 2.3.1.179, 2.3.1.41). Catalysed by 3-oxoacyl-[acyl-carrier-protein] synthase I: fabB (QWG60_15265); 3-oxoacyl-[acyl-carrier-protein] synthase II: fabF (QWG60_10685).
2) Acetoacetyl-[acp] <=> (3R)-3-Hydroxybutanoyl-[acyl-carrier protein]. (3R)-3-Hydroxybutanoyl-[acyl-carrier protein] + NADP+ <=> Acetoacetyl-[acp] + NADPH + H+ (R04533, EC 1.1.1.100). Catalysed by 3-oxoacyl-[acyl-carrier protein] reductase: QWG60_09835, fabG (QWG60_10695).
3) (3R)-3-Hydroxybutanoyl-[acyl-carrier protein] <=> But-2-enoyl-[acyl-carrier protein]. (3R)-3-Hydroxybutanoyl-[acyl-carrier protein] <=> But-2-enoyl-[acyl-carrier protein] + H2O (R04428, EC 4.2.1.59). Catalysed by 3-hydroxyacyl-[acyl-carrier protein] dehydratase / trans-2-decenoyl-[acyl-carrier protein] isomerase: fabA (QWG60_15260); 3-hydroxyacyl-[acyl-carrier-protein] dehydratase: fabZ (QWG60_14430).
4) But-2-enoyl-[acyl-carrier protein] <=> Butyryl-[acp]. Butyryl-[acp] + NAD+ <=> But-2-enoyl-[acyl-carrier protein] + NADH + H+ (R04429, EC 1.3.1.9). Catalysed by enoyl-[acyl-carrier protein] reductase / trans-2-enoyl-CoA reductase (NAD+): QWG60_02340.
5) Butyryl-[acp] + Malonyl-[acyl-carrier protein] => 3-Oxohexanoyl-[acp]. Butyryl-[acp] + Malonyl-[acyl-carrier protein] <=> 3-Oxohexanoyl-[acp] + CO2 + Acyl-carrier protein (R04952, EC 2.3.1.179, 2.3.1.41). Catalysed by 3-oxoacyl-[acyl-carrier-protein] synthase I: fabB; 3-oxoacyl-[acyl-carrier-protein] synthase II: fabF.
6) 3-Oxohexanoyl-[acp] <=> (3R)-3-Hydroxyhexanoyl-[acyl-carrier protein]. (3R)-3-Hydroxyhexanoyl-[acyl-carrier protein] + NADP+ <=> 3-Oxohexanoyl-[acp] + NADPH + H+ (R04953, EC 1.1.1.100). Catalysed by 3-oxoacyl-[acyl-carrier protein] reductase: QWG60_09835, fabG.
7) (3R)-3-Hydroxyhexanoyl-[acyl-carrier protein] <=> trans-Hex-2-enoyl-[acp]. (3R)-3-Hydroxyhexanoyl-[acyl-carrier protein] <=> trans-Hex-2-enoyl-[acp] + H2O (R04954, EC 4.2.1.59). Catalysed by 3-hydroxyacyl-[acyl-carrier protein] dehydratase / trans-2-decenoyl-[acyl-carrier protein] isomerase: fabA; 3-hydroxyacyl-[acyl-carrier-protein] dehydratase: fabZ.
8) trans-Hex-2-enoyl-[acp] <=> Hexanoyl-[acp]. Hexanoyl-[acp] + NAD+ <=> trans-Hex-2-enoyl-[acp] + NADH + H+ (R04955, EC 1.3.1.9). Catalysed by enoyl-[acyl-carrier protein] reductase / trans-2-enoyl-CoA reductase (NAD+): QWG60_02340.
9) Hexanoyl-[acp] + Malonyl-[acyl-carrier protein] => 3-Oxooctanoyl-[acp]. Hexanoyl-[acp] + Malonyl-[acyl-carrier protein] <=> 3-Oxooctanoyl-[acp] + CO2 + Acyl-carrier protein (R04957, EC 2.3.1.179, 2.3.1.41). Catalysed by 3-oxoacyl-[acyl-carrier-protein] synthase I: fabB; 3-oxoacyl-[acyl-carrier-protein] synthase II: fabF.
10) 3-Oxooctanoyl-[acp] <=> (3R)-3-Hydroxyoctanoyl-[acyl-carrier protein]. (3R)-3-Hydroxyoctanoyl-[acyl-carrier protein] + NADP+ <=> 3-Oxooctanoyl-[acp] + NADPH + H+ (R04536, EC 1.1.1.100). Catalysed by 3-oxoacyl-[acyl-carrier protein] reductase: QWG60_09835, fabG.
11) (3R)-3-Hydroxyoctanoyl-[acyl-carrier protein] <=> trans-Oct-2-enoyl-[acp]. (3R)-3-Hydroxyoctanoyl-[acyl-carrier protein] <=> trans-Oct-2-enoyl-[acp] + H2O (R04537, EC 4.2.1.59). Catalysed by 3-hydroxyacyl-[acyl-carrier protein] dehydratase / trans-2-decenoyl-[acyl-carrier protein] isomerase: fabA; 3-hydroxyacyl-[acyl-carrier-protein] dehydratase: fabZ.
12) trans-Oct-2-enoyl-[acp] <=> Octanoyl-[acp]. Octanoyl-[acp] + NAD+ <=> trans-Oct-2-enoyl-[acp] + NADH + H+ (R04958, EC 1.3.1.9). Catalysed by enoyl-[acyl-carrier protein] reductase / trans-2-enoyl-CoA reductase (NAD+): QWG60_02340.
13) Octanoyl-[acp] + Malonyl-[acyl-carrier protein] => 3-Oxodecanoyl-[acp]. Octanoyl-[acp] + Malonyl-[acyl-carrier protein] <=> 3-Oxodecanoyl-[acp] + CO2 + Acyl-carrier protein (R04960, EC 2.3.1.179, 2.3.1.41). Catalysed by 3-oxoacyl-[acyl-carrier-protein] synthase I: fabB; 3-oxoacyl-[acyl-carrier-protein] synthase II: fabF.
14) 3-Oxodecanoyl-[acp] <=> (3R)-3-Hydroxydecanoyl-[acyl-carrier protein]. (3R)-3-Hydroxydecanoyl-[acyl-carrier protein] + NADP+ <=> 3-Oxodecanoyl-[acp] + NADPH (R04534, EC 1.1.1.100). Catalysed by 3-oxoacyl-[acyl-carrier protein] reductase: QWG60_09835, fabG.
15) (3R)-3-Hydroxydecanoyl-[acyl-carrier protein] <=> trans-Dec-2-enoyl-[acp]. (3R)-3-Hydroxydecanoyl-[acyl-carrier protein] <=> trans-Dec-2-enoyl-[acp] + H2O (R04535, EC 4.2.1.59). Catalysed by 3-hydroxyacyl-[acyl-carrier protein] dehydratase / trans-2-decenoyl-[acyl-carrier protein] isomerase: fabA; 3-hydroxyacyl-[acyl-carrier-protein] dehydratase: fabZ.
16) trans-Dec-2-enoyl-[acp] <=> Decanoyl-[acp]. Decanoyl-[acp] + NAD+ <=> trans-Dec-2-enoyl-[acp] + NADH + H+ (R04961, EC 1.3.1.9). Catalysed by enoyl-[acyl-carrier protein] reductase / trans-2-enoyl-CoA reductase (NAD+): QWG60_02340.
17) Decanoyl-[acp] + Malonyl-[acyl-carrier protein] => 3-Oxododecanoyl-[acp]. Decanoyl-[acp] + Malonyl-[acyl-carrier protein] <=> 3-Oxododecanoyl-[acp] + CO2 + Acyl-carrier protein (R04963, EC 2.3.1.179, 2.3.1.41). Catalysed by 3-oxoacyl-[acyl-carrier-protein] synthase I: fabB; 3-oxoacyl-[acyl-carrier-protein] synthase II: fabF.
18) 3-Oxododecanoyl-[acp] <=> (3R)-3-Hydroxydodecanoyl-[acyl-carrier protein]. (3R)-3-Hydroxydodecanoyl-[acyl-carrier protein] + NADP+ <=> 3-Oxododecanoyl-[acp] + NADPH + H+ (R04964, EC 1.1.1.100). Catalysed by 3-oxoacyl-[acyl-carrier protein] reductase: QWG60_09835, fabG.
19) (3R)-3-Hydroxydodecanoyl-[acyl-carrier protein] <=> trans-Dodec-2-enoyl-[acp]. (3R)-3-Hydroxydodecanoyl-[acyl-carrier protein] <=> trans-Dodec-2-enoyl-[acp] + H2O (R04965, EC 4.2.1.59). Catalysed by 3-hydroxyacyl-[acyl-carrier protein] dehydratase / trans-2-decenoyl-[acyl-carrier protein] isomerase: fabA; 3-hydroxyacyl-[acyl-carrier-protein] dehydratase: fabZ.
20) trans-Dodec-2-enoyl-[acp] <=> Dodecanoyl-[acyl-carrier protein]. Dodecanoyl-[acyl-carrier protein] + NAD+ <=> trans-Dodec-2-enoyl-[acp] + NADH + H+ (R04724, EC 1.3.1.9). Catalysed by enoyl-[acyl-carrier protein] reductase / trans-2-enoyl-CoA reductase (NAD+): QWG60_02340.
21) Dodecanoyl-[acyl-carrier protein] + Malonyl-[acyl-carrier protein] => 3-Oxotetradecanoyl-[acp]. Dodecanoyl-[acyl-carrier protein] + Malonyl-[acyl-carrier protein] <=> 3-Oxotetradecanoyl-[acp] + CO2 + Acyl-carrier protein (R04726, EC 2.3.1.179, 2.3.1.41). Catalysed by 3-oxoacyl-[acyl-carrier-protein] synthase I: fabB; 3-oxoacyl-[acyl-carrier-protein] synthase II: fabF.
22) 3-Oxotetradecanoyl-[acp] <=> (3R)-3-Hydroxytetradecanoyl-[acyl-carrier protein]. (3R)-3-Hydroxytetradecanoyl-[acyl-carrier protein] + NADP+ <=> 3-Oxotetradecanoyl-[acp] + NADPH + H+ (R04566, EC 1.1.1.100). Catalysed by 3-oxoacyl-[acyl-carrier protein] reductase: QWG60_09835, fabG.
23) (3R)-3-Hydroxytetradecanoyl-[acyl-carrier protein] <=> trans-Tetradec-2-enoyl-[acp]. (3R)-3-Hydroxytetradecanoyl-[acyl-carrier protein] <=> trans-Tetradec-2-enoyl-[acp] + H2O (R04568, EC 4.2.1.59). Catalysed by 3-hydroxyacyl-[acyl-carrier protein] dehydratase / trans-2-decenoyl-[acyl-carrier protein] isomerase: fabA; 3-hydroxyacyl-[acyl-carrier-protein] dehydratase: fabZ.
24) trans-Tetradec-2-enoyl-[acp] <=> Tetradecanoyl-[acp]. Tetradecanoyl-[acp] + NAD+ <=> trans-Tetradec-2-enoyl-[acp] + NADH + H+ (R04966, EC 1.3.1.9). Catalysed by enoyl-[acyl-carrier protein] reductase / trans-2-enoyl-CoA reductase (NAD+): QWG60_02340.
25) Tetradecanoyl-[acp] + Malonyl-[acyl-carrier protein] => 3-Oxohexadecanoyl-[acp]. Tetradecanoyl-[acp] + Malonyl-[acyl-carrier protein] <=> 3-Oxohexadecanoyl-[acp] + CO2 + Acyl-carrier protein (R04968, EC 2.3.1.179, 2.3.1.41). Catalysed by 3-oxoacyl-[acyl-carrier-protein] synthase I: fabB; 3-oxoacyl-[acyl-carrier-protein] synthase II: fabF.
26) 3-Oxohexadecanoyl-[acp] <=> (3R)-3-Hydroxypalmitoyl-[acyl-carrier protein]. (3R)-3-Hydroxypalmitoyl-[acyl-carrier protein] + NADP+ <=> 3-Oxohexadecanoyl-[acp] + NADPH + H+ (R04543, EC 1.1.1.100). Catalysed by 3-oxoacyl-[acyl-carrier protein] reductase: QWG60_09835, fabG.
27) (3R)-3-Hydroxypalmitoyl-[acyl-carrier protein] <=> trans-Hexadec-2-enoyl-[acp]. (3R)-3-Hydroxypalmitoyl-[acyl-carrier protein] <=> trans-Hexadec-2-enoyl-[acp] + H2O (R04544, EC 4.2.1.59). Catalysed by 3-hydroxyacyl-[acyl-carrier protein] dehydratase / trans-2-decenoyl-[acyl-carrier protein] isomerase: fabA; 3-hydroxyacyl-[acyl-carrier-protein] dehydratase: fabZ.
28) trans-Hexadec-2-enoyl-[acp] <=> Hexadecanoyl-[acp]. Hexadecanoyl-[acp] + NAD+ <=> trans-Hexadec-2-enoyl-[acp] + NADH + H+ (R04969, EC 1.3.1.9). Catalysed by enoyl-[acyl-carrier protein] reductase / trans-2-enoyl-CoA reductase (NAD+): QWG60_02340.

Reaction sequence 2 (genes listed for only part of it)
1) Acetyl-CoA <=> Malonyl-CoA. ATP + Acetyl-CoA + HCO3- <=> ADP + Orthophosphate + Malonyl-CoA (R00742, EC 6.4.1.2). Catalysed by acetyl-CoA carboxylase, biotin carboxylase subunit: accC (QWG60_06825); acetyl-CoA carboxylase carboxyl transferase subunit alpha: QWG60_14405; acetyl-CoA carboxylase carboxyl transferase subunit beta: accD (QWG60_07215); acetyl-CoA carboxylase biotin carboxyl carrier protein: accB (QWG60_06830).
2) Malonyl-CoA => Malonyl-[acyl-carrier protein]. Malonyl-CoA + Acyl-carrier protein <=> CoA + Malonyl-[acyl-carrier protein] (R01626, EC 2.3.1.39). Catalysed by [acyl-carrier-protein] S-malonyltransferase: fabD (QWG60_10700).
3) From the substrate of step 1: Acetyl-CoA => Acetyl-[acyl-carrier protein]. Reaction R01624. No gene is listed for this step.
4) Acetyl-[acyl-carrier protein] + Malonyl-[acyl-carrier protein] => Acetoacetyl-[acp]. Reaction R04355 (fabB, fabF), as in step 1 of reaction sequence 1.
* Alternative to steps 3-4: Acetyl-CoA + Malonyl-[acyl-carrier protein] => Acetoacetyl-[acp]. Acetyl-CoA + Malonyl-[acyl-carrier protein] <=> Acetoacetyl-[acp] + CoA + CO2 (R10707, EC 2.3.1.180). Catalysed by 3-oxoacyl-[acyl-carrier-protein] synthase III: QWG60_02485; acetoacetyl-[acyl-carrier protein] synthase: QWG60_01625.

Further reactions
* Hexadecanoic acid => Palmitoyl-CoA. ATP + Hexadecanoic acid + CoA <=> AMP + Palmitoyl-CoA + Diphosphate (R01280, EC 6.2.1.3). Catalysed by long-chain-fatty-acid---CoA ligase: QWG60_00805, QWG60_06595.
* Acyl-[acyl-carrier protein] + Malonyl-[acyl-carrier protein] => 3-Oxoacyl-[acyl-carrier protein]. Acyl-[acyl-carrier protein] + Malonyl-[acyl-carrier protein] <=> 3-Oxoacyl-[acyl-carrier protein] + CO2 + Acyl-carrier protein (R02768, EC 2.3.1.179, 2.3.1.41). Catalysed by 3-oxoacyl-[acyl-carrier-protein] synthase I: fabB; 3-oxoacyl-[acyl-carrier-protein] synthase II: fabF.
* 3-Oxoacyl-[acyl-carrier protein] <=> (3R)-3-Hydroxyacyl-[acyl-carrier protein]. (3R)-3-Hydroxyacyl-[acyl-carrier protein] + NADP+ <=> 3-Oxoacyl-[acyl-carrier protein] + NADPH + H+ (R02767, EC 1.1.1.100). Catalysed by 3-oxoacyl-[acyl-carrier protein] reductase: QWG60_09835, fabG.
* (3R)-3-Hydroxyacyl-[acyl-carrier protein] <=> trans-2,3-Dehydroacyl-[acyl-carrier protein]. (3R)-3-Hydroxyacyl-[acyl-carrier protein] <=> trans-2,3-Dehydroacyl-[acyl-carrier protein] + H2O (R10208, EC 4.2.1.59). Catalysed by 3-hydroxyacyl-[acyl-carrier protein] dehydratase / trans-2-decenoyl-[acyl-carrier protein] isomerase: fabA; 3-hydroxyacyl-[acyl-carrier-protein] dehydratase: fabZ.
* trans-2,3-Dehydroacyl-[acyl-carrier protein] <=> Acyl-[acyl-carrier protein]. Acyl-[acyl-carrier protein] + NAD+ <=> trans-2,3-Dehydroacyl-[acyl-carrier protein] + NADH + H+ (R01403, EC 1.3.1.9). Catalysed by enoyl-[acyl-carrier protein] reductase / trans-2-enoyl-CoA reductase (NAD+): QWG60_02340.
* Hexadecanoyl-[acp] + Malonyl-[acyl-carrier protein] => 3-Oxostearoyl-[acp]. Hexadecanoyl-[acp] + Malonyl-[acyl-carrier protein] <=> 3-Oxostearoyl-[acp] + Acyl-carrier protein + CO2 (R07762, EC 2.3.1.179, 2.3.1.41). Catalysed by 3-oxoacyl-[acyl-carrier-protein] synthase I: fabB; 3-oxoacyl-[acyl-carrier-protein] synthase II: fabF.
* 3-Oxostearoyl-[acp] <=> (3R)-3-Hydroxyoctadecanoyl-[acyl-carrier protein]. 3-Oxostearoyl-[acp] + NADPH + H+ <=> (3R)-3-Hydroxyoctadecanoyl-[acyl-carrier protein] + NADP+ (R07763, EC 1.1.1.100). Catalysed by 3-oxoacyl-[acyl-carrier protein] reductase: QWG60_09835, fabG.
* (3R)-3-Hydroxyoctadecanoyl-[acyl-carrier protein] <=> (2E)-Octadecenoyl-[acp]. (3R)-3-Hydroxyoctadecanoyl-[acyl-carrier protein] <=> (2E)-Octadecenoyl-[acp] + H2O (R07764, EC 2.3.1.-, 4.2.1.-). Catalysed by 3-hydroxyacyl-[acyl-carrier-protein] dehydratase: fabZ.
* trans-Dec-2-enoyl-[acp] <=> cis-Dec-3-enoyl-[acp] (R07639, EC 5.3.3.14). Catalysed by 3-hydroxyacyl-[acyl-carrier protein] dehydratase / trans-2-decenoyl-[acyl-carrier protein] isomerase: fabA.
* Long-chain fatty acid => Long-chain acyl-CoA. ATP + Long-chain fatty acid + CoA <=> AMP + Diphosphate + Long-chain acyl-CoA (R00390, EC 6.2.1.3). Catalysed by long-chain-fatty-acid---CoA ligase: QWG60_00805, QWG60_06595.

Other genes on the map
* acpP (QWG60_10690): acyl carrier protein [K02078]

This pathway is Fatty acid biosynthesis - Halomonas halophila.
KEGG pathway hhao00061
Class: Metabolism > Lipid metabolism

Modules complete in this genome
* beta-Oxidation, acyl-CoA synthesis (M00086)
* Fatty acid biosynthesis, initiation (M00082)
* Fatty acid biosynthesis, elongation (M00083)
